EMBL GEMs Thermobifida halotolerans YIM 90462: Alanine and Aspartate Metabolism
Organism: Thermobifida halotolerans YIM 90462
7 reactions and 8 genes.
The model file names no subsystems; reactions are grouped by the subsystem or pathway that their identifiers have in BiGG, VMH, KEGG or MetaCyc, so a group may be only a fragment of its pathway.

1. Alanine racemase (ALAR), EC 5.1.1.1
   L-Alanine <-> D-Alanine  (cytosol)
   Genes: WP_068688352.1

2. D-Amino acid dehydrogenase (DAAD), EC 1.4.99.1
   D-Alanine + FAD + H2O -> FADH2 + Ammonium + Pyruvate  (cytosol)
   Genes: WP_068688420.1

3. L-alanine transaminase (ALATA_L), EC 2.6.1.2
   2-Oxoglutarate + L-Alanine <-> L-Glutamate + Pyruvate  (cytosol)
   Genes: WP_068687509.1 or WP_068688701.1

4. Aspartate transaminase (ASPTA), EC 2.6.1.1
   2-Oxoglutarate + L-Aspartate <-> L-Glutamate + Oxaloacetate  (cytosol)
   Genes: WP_068688248.1 or WP_068688701.1 or WP_068689205.1

5. L-asparaginase (ASNNpp), EC 3.5.1.38
   L-Asparagine + H2O -> L-Aspartate + Ammonium  (periplasm)
   Genes: WP_068691634.1

6. L-asparaginase (ASNN), EC 3.5.1.38
   L-Asparagine + H2O -> L-Aspartate + Ammonium  (cytosol)
   Genes: WP_068691634.1

7. Asparagine synthase (glutamine-hydrolysing) (ASNS1), EC 6.3.5.4
   L-Aspartate + ATP + L-Glutamine + H2O -> AMP + L-Asparagine + L-Glutamate + H+ + Diphosphate  (cytosol)
   Genes: WP_068689552.1

Genes: WP_068688352.1, WP_068687509.1, WP_068688701.1, WP_068691634.1, WP_068689552.1, WP_068688248.1, WP_068689205.1, WP_068688420.1